Pathway: Ribosome - Zingiber officinale (ginger) (part 1 of 2)
KEGG pathway zof03010
Organism: Zingiber officinale (ginger) (Eukaryotes > Plants > Monocots > Ginger family)
Projected from a reference pathway through KEGG orthologs, so not all of it need apply to this organism.
Class: Genetic Information Processing > Translation

[Genes]
  121967132: small subunit ribosomal protein S17 [K02961]
  121967210: small subunit ribosomal protein S21e [K02971]
  121967226: large subunit ribosomal protein L23Ae [K02893]
  121967244: small subunit ribosomal protein S18e [K02964]
  121967246: large subunit ribosomal protein L15e [K02877]
  121967291: large subunit ribosomal protein L46 [K17427]
  121967312: large subunit ribosomal protein L25 [K02897]
  121967350: small subunit ribosomal protein S27e [K02978]
  121967373: large subunit ribosomal protein L24e [K02896]
  121967389: large subunit ribosomal protein L7/L12 [K02935]
  121967444: large subunit ribosomal protein L7e [K02937]
  121967458: small subunit ribosomal protein S33 [K17411]
  121967572: large subunit ribosomal protein L14e [K02875]
  121967613: small subunit ribosomal protein S29 [K17408]
  121967717: large subunit ribosomal protein L12e [K02870]
  121967741: small subunit ribosomal protein S15e [K02958]
  121967747: small subunit ribosomal protein S11e [K02949]
  121967782: large subunit ribosomal protein L17 [K02879]
  121967849: small subunit ribosomal protein S27e [K02978]
  121967872: large subunit ribosomal protein L22 [K02890]
  121968054: large subunit ribosomal protein L7/L12 [K02935]
  121968192: ubiquitin-40S ribosomal protein S27a-like [K02977]
  121968281: large subunit ribosomal protein L43 [K17424]
  121968659: large subunit 5S ribosomal RNA [K01981]
  121968660: large subunit 5S ribosomal RNA [K01981]
  121968661: large subunit 5S ribosomal RNA [K01981]
  121968666: large subunit 5S ribosomal RNA [K01981]
  121968677: large subunit 5S ribosomal RNA [K01981]
  121968686: large subunit 5S ribosomal RNA [K01981]
  121968690: large subunit 5S ribosomal RNA [K01981]
  121968702: large subunit 5S ribosomal RNA [K01981]
  121968713: large subunit 5S ribosomal RNA [K01981]
  121968726: large subunit 5S ribosomal RNA [K01981]
  121968737: large subunit 5S ribosomal RNA [K01981]
  121968749: large subunit 5S ribosomal RNA [K01981]
  121968760: large subunit 5S ribosomal RNA [K01981]
  121968767: large subunit 5S ribosomal RNA [K01981]
  121968773: large subunit 5S ribosomal RNA [K01981]
  121968784: large subunit 5S ribosomal RNA [K01981]
  121968796: large subunit 5S ribosomal RNA [K01981]
  121968808: large subunit 5S ribosomal RNA [K01981]
  121968819: large subunit 5S ribosomal RNA [K01981]
  121968832: large subunit 5S ribosomal RNA [K01981]
  121968844: large subunit 5S ribosomal RNA [K01981]
  121968855: large subunit 5S ribosomal RNA [K01981]
  121968866: large subunit 5S ribosomal RNA [K01981]
  121968878: large subunit 5S ribosomal RNA [K01981]
  121968886: large subunit 5S ribosomal RNA [K01981]
  121968892: large subunit 5S ribosomal RNA [K01981]
  121968904: large subunit 5S ribosomal RNA [K01981]
  121968915: large subunit 5S ribosomal RNA [K01981]
  121968926: large subunit 5S ribosomal RNA [K01981]
  121968938: large subunit 5S ribosomal RNA [K01981]
  121968949: large subunit 5S ribosomal RNA [K01981]
  121968960: large subunit 5S ribosomal RNA [K01981]
  121968971: large subunit 5S ribosomal RNA [K01981]
  121968982: large subunit 5S ribosomal RNA [K01981]
  121968983: large subunit 5S ribosomal RNA [K01981]
  121968984: large subunit 5S ribosomal RNA [K01981]
  121968985: large subunit 5S ribosomal RNA [K01981]
  121968986: large subunit 5S ribosomal RNA [K01981]
  121968987: large subunit 5S ribosomal RNA [K01981]
  121968989: large subunit 5S ribosomal RNA [K01981]
  121968990: large subunit 5S ribosomal RNA [K01981]
  121968992: large subunit 5S ribosomal RNA [K01981]
  121968993: large subunit 5S ribosomal RNA [K01981]
  121968994: large subunit 5S ribosomal RNA [K01981]
  121968995: large subunit 5S ribosomal RNA [K01981]
  121968996: large subunit 5S ribosomal RNA [K01981]
  121968997: large subunit 5S ribosomal RNA [K01981]
  121968998: large subunit 5S ribosomal RNA [K01981]
  121968999: large subunit 5S ribosomal RNA [K01981]
  121969000: large subunit 5S ribosomal RNA [K01981]
  121969001: large subunit 5S ribosomal RNA [K01981]
  121969151: large subunit ribosomal protein L12e [K02870]
  121969202: large subunit ribosomal protein L30e [K02908]
  121969276: large subunit ribosomal protein L3e [K02925]
  121969289: ubiquitin-large subunit ribosomal protein L40e [K02927]
  121969334: 50S ribosomal protein 5 [K19034]
  121969610: large subunit ribosomal protein L4 [K02926]
  121969613: large subunit ribosomal protein L4 [K02926]
  121969896: small subunit ribosomal protein S19e [K02966]
  121969897: large subunit ribosomal protein L18 [K02881]
  121969963: large subunit ribosomal protein L8e [K02938]
  121970071: large subunit ribosomal protein L32e [K02912]
  121970211: small subunit ribosomal protein S14e [K02955]
  121970284: small subunit ribosomal protein S6e [K02991]
  121970305: small subunit ribosomal protein S2e [K02981]
  121970397: small subunit ribosomal protein S3Ae [K02984]
  121970465: guanine nucleotide-binding protein subunit beta-like protein A [K14753]
  121970505: small subunit ribosomal protein S18e [K02964]
  121970612: small subunit ribosomal protein S18e [K02964]
  121970745: large subunit ribosomal protein L23e [K02894]
  121970829: large subunit ribosomal protein L38e [K02923]
  121970830: large subunit ribosomal protein L38e [K02923]
  121970856: large subunit ribosomal protein L32 [K02911]
  121970861: large subunit ribosomal protein L37Ae [K02921]
  121970887: small subunit ribosomal protein S15e [K02958]
  121970998: small subunit ribosomal protein S17e [K02962]
  121971063: large subunit ribosomal protein LP0 [K02941]
  121971218: small subunit ribosomal protein S10e [K02947]
  121971247: large subunit ribosomal protein L17e [K02880]
  121971259: large subunit ribosomal protein L19 [K02884]
  121971354: large subunit ribosomal protein L13 [K02871]
  121971355: large subunit ribosomal protein L13 [K02871]
  121971392: large subunit ribosomal protein L13e [K02873]
  121971417: large subunit ribosomal protein L5e [K02932]
  121971468: large subunit ribosomal protein L36e [K02920]
  121971499: small subunit ribosomal protein S3Ae [K02984]
  121971511: large subunit ribosomal protein L39e [K02924]
  121971565: large subunit ribosomal protein LP3 [K28397]
  121971670: large subunit ribosomal protein L27e [K02901]
  121971684: large subunit ribosomal protein L10e [K02866]
  121971739: small subunit ribosomal protein S2e [K02981]
  121971821: small subunit ribosomal protein S26e [K02976]
  121972002: small subunit ribosomal protein S9 [K02996]
  121972016: small subunit ribosomal protein S9e [K02997]
  121972694: large subunit ribosomal protein L7e [K02937]
  121972789: 30S ribosomal protein S31/Thx [K19033]
  121973041: small subunit ribosomal protein S15e [K02958]
  121973127: small subunit ribosomal protein S27e [K02978]
  121973177: large subunit ribosomal protein L11 [K02867]
  121973318: large subunit ribosomal protein L37e [K02922]
  121973423: small subunit ribosomal protein S5e [K02989]
  121973566: large subunit ribosomal protein L15e [K02877]
  121973629: large subunit ribosomal protein L27Ae [K02900]
  121973656: large subunit ribosomal protein L35 [K02916]
  121974286: small subunit ribosomal protein S15e [K02958]
  121974317: large subunit ribosomal protein L30e [K02908]
  121974348: large subunit ribosomal protein L31e [K02910]
  121974394: large subunit ribosomal protein L3e [K02925]
  121974406: ubiquitin-large subunit ribosomal protein L40e [K02927]
  121974454: 50S ribosomal protein 5 [K19034]
  121974744: large subunit ribosomal protein L4 [K02926]
  121974745: large subunit ribosomal protein L4 [K02926]
  121975004: large subunit ribosomal protein L18 [K02881]
  121975053: small subunit ribosomal protein S7 [K02992]
  121975056: large subunit ribosomal protein L2 [K02886]
  121975059: small subunit ribosomal protein S7 [K02992]
  121975096: large subunit ribosomal protein L8e [K02938]
  121975172: large subunit ribosomal protein L32e [K02912]
  121975309: small subunit ribosomal protein S14e [K02955]
  121975373: small subunit ribosomal protein S6e [K02991]
  121975394: small subunit ribosomal protein S2e [K02981]
  121975470: small subunit ribosomal protein S3Ae [K02984]
  121975580: small subunit ribosomal protein S18e [K02964]
  121975686: small subunit ribosomal protein S18e [K02964]
  121975838: large subunit ribosomal protein L23e [K02894]
  121975913: small subunit ribosomal protein S2e [K02981]
  121975972: large subunit ribosomal protein L10e [K02866]
  121976030: small subunit ribosomal protein S13e [K02953]
  121976191: large subunit ribosomal protein L36e [K02920]
  121976241: large subunit ribosomal protein L5e [K02932]
  121976271: large subunit ribosomal protein L13e [K02873]
  121976309: large subunit ribosomal protein L13 [K02871]
  121976414: large subunit ribosomal protein L19 [K02884]
  121976425: large subunit ribosomal protein L17e [K02880]
  121976502: large subunit ribosomal protein L36 [K02919]
  121976602: large subunit ribosomal protein LP0 [K02941]
  121976692: small subunit ribosomal protein S29e [K02980]
  121976705: small subunit ribosomal protein S29e [K02980]
  121976780: large subunit ribosomal protein L38e [K02923]
  121976781: large subunit ribosomal protein L38e [K02923]
  121977024: small subunit ribosomal protein S9 [K02996]
  121977037: small subunit ribosomal protein S9e [K02997]
  121977345: small subunit ribosomal protein S20 [K02968]
  121977368: small subunit ribosomal protein S27e [K02978]
  121977419: large subunit ribosomal protein L11 [K02867]
  121977861: large subunit ribosomal protein LP3 [K28397]
  121977957: large subunit ribosomal protein L27Ae [K02900]
  121978231: large subunit ribosomal protein L21e [K02889]
  121978435: small subunit ribosomal protein S5e [K02989]
  121978440: large subunit ribosomal protein LP2 [K02943]
  121978498: large subunit ribosomal protein L7e [K02937]
  121978610: small subunit ribosomal protein S6 [K02990]
  121978757: large subunit ribosomal protein L7/L12 [K02935]
  121979251: guanine nucleotide-binding protein subunit beta-like protein A [K14753]
  121979390: small subunit ribosomal protein S12e [K02951]
  121979437: large subunit ribosomal protein L4e [K02930]
  121979530: small subunit ribosomal protein S7e [K02993]
  121979676: large subunit ribosomal protein L32 [K02911]
  121979905: large subunit ribosomal protein L18Ae [K02882]
  121980005: large subunit ribosomal protein LP1 [K02942]
  121980042: large subunit ribosomal protein L35Ae [K02917]
  121980321: large subunit ribosomal protein L34e [K02915]
  121980438: large subunit ribosomal protein L13Ae [K02872]
  121980532: large subunit ribosomal protein L38e [K02923]
  121980574: large subunit ribosomal protein L32e [K02912]
  121980671: large subunit ribosomal protein L27Ae [K02900]
  121980684: large subunit ribosomal protein L26e [K02898]
  121980693: small subunit ribosomal protein S23e [K02973]
  121980708: small subunit ribosomal protein S17e [K02962]
  121980743: small subunit ribosomal protein S10e [K02947]
  121980802: large subunit ribosomal protein L35 [K02916]
  121980932: large subunit ribosomal protein L17e [K02880]
  121981030: large subunit ribosomal protein L37e [K02922]
  121981075: large subunit ribosomal protein L1 [K02863]
  121981128: guanine nucleotide-binding protein subunit beta-like protein [K14753]
  121981192: small subunit ribosomal protein S10 [K02946]
  121981233: large subunit ribosomal protein L37Ae [K02921]
  121981261: large subunit ribosomal protein L41 [K17422]
  121981280: small subunit ribosomal protein S29e [K02980]
  121981338: large subunit ribosomal protein L27e [K02901]
  121981594: large subunit ribosomal protein L18Ae [K02882]
  121981632: large subunit ribosomal protein L39e [K02924]
  121981680: large subunit ribosomal protein L29 [K02904]
  121981698: large subunit ribosomal protein L12e [K02870]
  121981711: small subunit ribosomal protein S16e [K02960]
  121981781: small subunit ribosomal protein S17e [K02962]
  121981782: large subunit ribosomal protein L9e [K02940]
  121981812: large subunit ribosomal protein L14e [K02875]
  121981956: small subunit ribosomal protein S6 [K02990]
  121981972: small subunit ribosomal protein S9e [K02997]
  121981977: large subunit ribosomal protein L30e [K02908]
  121982013: large subunit ribosomal protein L10Ae [K02865]
  121982114: large subunit ribosomal protein L3 [K02906]
  121982176: small subunit ribosomal protein S5 [K02988]
  121982277: large subunit ribosomal protein L19e [K02885]
  121982310: large subunit ribosomal protein L25 [K02897]
  121982335: ubiquitin-40S ribosomal protein S27a-1 [K02977]
  121982340: large subunit ribosomal protein L37Ae [K02921]
  121982484: large subunit ribosomal protein L24e [K02896]
  121982489: large subunit ribosomal protein L24e [K02896]
  121982505: large subunit ribosomal protein L28 [K02902]
  121982540: large subunit ribosomal protein L20 [K02887]
  121982588: small subunit ribosomal protein S30e [K02983]
  121982716: large subunit ribosomal protein L53 [K17434]
  121982925: small subunit ribosomal protein S16e [K02960]
  121983211: small subunit ribosomal protein S25e [K02975]
  121983899: guanine nucleotide-binding protein subunit beta-like protein A [K14753]
  121984117: large subunit ribosomal protein L35Ae [K02917]
  121984127: large subunit ribosomal protein L24 [K02895]
  121984234: large subunit ribosomal protein L34e [K02915]
  121984251: small subunit ribosomal protein S3e [K02985]
  121984346: large subunit ribosomal protein L13Ae [K02872]
  121984437: large subunit ribosomal protein L38e [K02923]
  121984490: large subunit ribosomal protein L32e [K02912]
  121984567: large subunit ribosomal protein L27Ae [K02900]
  121984572: small subunit ribosomal protein S16e [K02960]
  121984582: large subunit ribosomal protein L26e [K02898]
  121984589: small subunit ribosomal protein S23e [K02973]
  121984604: small subunit ribosomal protein S17e [K02962]
  121984684: large subunit ribosomal protein L35 [K02916]
  121984819: large subunit ribosomal protein L17e [K02880]
  121984920: large subunit ribosomal protein L1 [K02863]
  121984964: large subunit ribosomal protein L27e [K02901]
  121984967: large subunit ribosomal protein L37e [K02922]
  121985011: guanine nucleotide-binding protein subunit beta-like protein [K14753]
  121985113: large subunit ribosomal protein L37Ae [K02921]
  121985141: large subunit ribosomal protein L41 [K17422]
  121985153: small subunit ribosomal protein S29e [K02980]
  121985275: large subunit ribosomal protein LP2 [K02943]
  121985282: small subunit ribosomal protein S17 [K02961]
  121985363: large subunit ribosomal protein L8e [K02938]
  121985471: large subunit ribosomal protein L18Ae [K02882]
  121985546: large subunit ribosomal protein L29 [K02904]
  121985569: large subunit ribosomal protein L12e [K02870]
  121985639: small subunit ribosomal protein S17e [K02962]
  121985801: small subunit ribosomal protein S6 [K02990]
  121985823: small subunit ribosomal protein S9e [K02997]
  121985834: large subunit ribosomal protein L30e [K02908]
  121985885: large subunit ribosomal protein L10Ae [K02865]
  121985911: large subunit ribosomal protein L24 [K02895]
  121985992: large subunit ribosomal protein L3 [K02906]
  121986059: small subunit ribosomal protein S5 [K02988]
  121986091: large subunit ribosomal protein L7e [K02937]
  121986161: large subunit ribosomal protein L19e [K02885]
  121986196: large subunit ribosomal protein L25 [K02897]
  121986224: large subunit ribosomal protein L37Ae [K02921]
  121986387: large subunit ribosomal protein L24e [K02896]
  121986394: large subunit ribosomal protein L24e [K02896]
  121986411: large subunit ribosomal protein L28 [K02902]
  121986446: large subunit ribosomal protein L20 [K02887]
  121986472: small subunit ribosomal protein S12e [K02951]
  121986559: small subunit ribosomal protein S15Ae [K02957]
  121986591: large subunit ribosomal protein L35e [K02918]
  121986599: small subunit ribosomal protein S7e [K02993]
  121986720: large subunit ribosomal protein LP2 [K02943]
  121987161: small subunit ribosomal protein S12 [K02950]
  121987216: small subunit ribosomal protein S30e [K02983]
  121987303: large subunit ribosomal protein L53 [K17434]
  121987542: large subunit ribosomal protein L33 [K02913]
  121987766: small subunit ribosomal protein S25e [K02975]
  121987786: small subunit ribosomal protein S16e [K02960]
  121987797: large subunit ribosomal protein L9e [K02940]
  121987988: large subunit 5S ribosomal RNA [K01981]
  121987994: large subunit 5S ribosomal RNA [K01981]
  121988006: large subunit 5S ribosomal RNA [K01981]
  121988018: large subunit 5S ribosomal RNA [K01981]
  121988029: large subunit 5S ribosomal RNA [K01981]
  121988040: large subunit 5S ribosomal RNA [K01981]
  121988052: large subunit 5S ribosomal RNA [K01981]
  121988063: large subunit 5S ribosomal RNA [K01981]
  121988074: large subunit 5S ribosomal RNA [K01981]
  121988086: large subunit 5S ribosomal RNA [K01981]
  121988097: large subunit 5S ribosomal RNA [K01981]
  121988103: large subunit 5S ribosomal RNA [K01981]
  121988109: large subunit 5S ribosomal RNA [K01981]
  121988120: large subunit 5S ribosomal RNA [K01981]
  121988131: large subunit 5S ribosomal RNA [K01981]
  121988142: large subunit 5S ribosomal RNA [K01981]
  121988151: ubiquitin-40S ribosomal protein S27a-like [K02977]
  121988154: large subunit 5S ribosomal RNA [K01981]
  121988165: large subunit 5S ribosomal RNA [K01981]
  121988214: large subunit 5S ribosomal RNA [K01981]
  121988259: large subunit 5S ribosomal RNA [K01981]
  121988271: large subunit 5S ribosomal RNA [K01981]
  121988419: small subunit ribosomal protein SAe [K02998]
  121988443: small subunit ribosomal protein S3e [K02985]
  121988549: ubiquitin-large subunit ribosomal protein L40e [K02927]
  121988569: large subunit ribosomal protein L13Ae [K02872]
  121988572: large subunit ribosomal protein L13Ae [K02872]
  121988589: large subunit ribosomal protein L34e [K02915]
  121988626: large subunit ribosomal protein L10Ae [K02865]
  121988657: ubiquitin-40S ribosomal protein S27a [K02977]
  121988663: large subunit ribosomal protein LP3 [K28397]
  121988730: small subunit ribosomal protein S1 [K02945]
  121988784: large subunit ribosomal protein L27Ae [K02900]
  121988836: large subunit ribosomal protein L11e [K02868]
  121988917: small subunit ribosomal protein S13 [K02952]
  121989154: small subunit ribosomal protein S24e [K02974]
  121989164: large subunit ribosomal protein L21 [K02888]
  121989192: small subunit ribosomal protein S3e [K02985]
  121989346: large subunit ribosomal protein L21e [K02889]
  121989360: small subunit ribosomal protein S25e [K02975]
  121989381: small subunit ribosomal protein S24e [K02974]
  121989426: large subunit ribosomal protein L30 [K02907]
  121989474: ubiquitin-40S ribosomal protein S27a-1-like [K02977]
  121989507: 30S ribosomal protein 3 [K19032]
  121989516: 60S ribosomal protein L7a-2-like [K02936]
  121989557: small subunit ribosomal protein S16 [K02959]
  121989600: large subunit ribosomal protein L15e [K02877]
  121989662: large subunit ribosomal protein L24e [K02896]
  121989814: large subunit ribosomal protein L37Ae [K02921]
  121989932: large subunit ribosomal protein LP1 [K02942]
  121990059: large subunit ribosomal protein LP2 [K02943]
  121990135: large subunit ribosomal protein LP2 [K02943]
  121990163: small subunit ribosomal protein S5e [K02989]
  121990181: small subunit ribosomal protein S16e [K02960]
  121990430: large subunit ribosomal protein L39e [K02924]
  121990452: large subunit ribosomal protein LP1 [K02942]
  121990474: small subunit ribosomal protein S15e [K02958]
  121990501: large subunit ribosomal protein L12e [K02870]
  121990546: small subunit ribosomal protein S27e [K02978]
  121990559: large subunit ribosomal protein L37e [K02922]
  121990560: small subunit ribosomal protein S15e [K02958]
  121990640: large subunit ribosomal protein L39e [K02924]
  121990646: small subunit ribosomal protein S11e [K02949]
  121990808: large subunit ribosomal protein LP2 [K02943]
  121990890: small subunit ribosomal protein S7e [K02993]
  121990893: large subunit ribosomal protein LP2 [K02943]
  121990925: large subunit ribosomal protein LP2 [K02943]
  121990968: large subunit ribosomal protein LP2 [K02943]
  121990974: large subunit ribosomal protein L24 [K02895]
  121991002: large subunit ribosomal protein LP2 [K02943]
  121991049: large subunit ribosomal protein LP2 [K02943]
  121991230: small subunit ribosomal protein S15e [K02958]
  121991478: small subunit ribosomal protein S5e [K02989]
  121991709: small subunit ribosomal protein S9 [K02996]
  121991860: large subunit ribosomal protein L35e [K02918]
  121991948: large subunit ribosomal protein L28 [K02902]
  121991951: large subunit ribosomal protein L28 [K02902]
  121991974: large subunit ribosomal protein L18e [K02883]
  121991985: small subunit ribosomal protein S30e [K02983]
  121992089: 30S ribosomal protein 2 [K28431]
  121992165: large subunit ribosomal protein L8e [K02938]
  121992303: small subunit ribosomal protein S11e [K02949]
  121992355: large subunit ribosomal protein L9 [K02939]
  121992368: large subunit ribosomal protein L5 [K02931]
  121992387: large subunit ribosomal protein L9e [K02940]
  121992435: small subunit ribosomal protein S6e [K02991]
  121992464: large subunit ribosomal protein L32e [K02912]
  121992522: small subunit ribosomal protein S14e [K02955]
  121992659: small subunit ribosomal protein S15Ae [K02957]
  121992690: small subunit ribosomal protein S9e [K02997]
  121992712: large subunit ribosomal protein L18 [K02881]
  121992901: large subunit ribosomal protein L3e [K02925]
  121992918: large subunit 5S ribosomal RNA [K01981]
  121992940: small subunit ribosomal protein S23e [K02973]
  121993193: large subunit ribosomal protein L31e [K02910]
  121993278: large subunit 5S ribosomal RNA [K01981]
  121993285: large subunit 5.8S ribosomal RNA [K01986]
  121993507: large subunit 5.8S ribosomal RNA [K01986]
  121993519: large subunit 5.8S ribosomal RNA [K01986]
  121993711: large subunit ribosomal protein L35e [K02918]
  121993928: large subunit ribosomal protein LP2 [K02943]
  121994054: large subunit ribosomal protein L24 [K02895]
  121994247: large subunit ribosomal protein L39e [K02924]
  121994276: large subunit ribosomal protein LP1 [K02942]
  121994347: large subunit ribosomal protein L27Ae [K02900]
  121994383: small subunit ribosomal protein S27e [K02978]
  121994403: large subunit ribosomal protein L37e [K02922]
  121994502: large subunit ribosomal protein L41 [K17422]
  121994621: small subunit ribosomal protein S15e [K02958]
  121994623: large subunit ribosomal protein L28 [K02902]
  121994663: large subunit ribosomal protein L9e [K02940]
  121994711: large subunit ribosomal protein LP2 [K02943]
  121994713: large subunit ribosomal protein LP1 [K02942]
  121994798: large subunit ribosomal protein LP2 [K02943]
  121994872: large subunit ribosomal protein L12e [K02870]
  121995184: large subunit ribosomal protein LP2 [K02943]
  121995247: small subunit ribosomal protein S5e [K02989]
  121995598: small subunit ribosomal protein S9 [K02996]
  121995838: large subunit ribosomal protein LP1 [K02942]
  121995856: large subunit ribosomal protein L28 [K02902]
  121995885: large subunit ribosomal protein L18e [K02883]
  121995896: small subunit ribosomal protein S30e [K02983]
  121996024: 30S ribosomal protein 2 [K28431]
  121996113: large subunit ribosomal protein L8e [K02938]
  121996248: small subunit ribosomal protein S11e [K02949]
  121996308: large subunit ribosomal protein L9 [K02939]
  121996312: large subunit ribosomal protein L44e [K02929]
  121996327: large subunit ribosomal protein L5 [K02931]
  121996339: large subunit ribosomal protein L9e [K02940]
  121996380: small subunit ribosomal protein S6e [K02991]
  121996385: small subunit ribosomal protein S16e [K02960]
  121996422: large subunit ribosomal protein L32e [K02912]
  121996457: small subunit ribosomal protein S14e [K02955]
  121996617: small subunit ribosomal protein S15Ae [K02957]
  121996650: small subunit ribosomal protein S9e [K02997]
  121996673: large subunit ribosomal protein L18 [K02881]
  121996878: large subunit ribosomal protein L3e [K02925]
  121996935: small subunit ribosomal protein S23e [K02973]
  121997158: large subunit ribosomal protein L31e [K02910]
  121997303: small subunit ribosomal protein SAe [K02998]
  121997326: small subunit ribosomal protein S3e [K02985]
  121997429: ubiquitin-large subunit ribosomal protein L40e [K02927]
  121997446: large subunit ribosomal protein L13Ae [K02872]
  121997450: large subunit ribosomal protein L13Ae [K02872]
  121997463: large subunit ribosomal protein L34e [K02915]
  121997507: large subunit ribosomal protein L10Ae [K02865]
  121997590: large subunit ribosomal protein LP3 [K28397]
  121997594: large subunit ribosomal protein L12e [K02870]
  121997661: small subunit ribosomal protein S1 [K02945]
  121997779: large subunit ribosomal protein L11e [K02868]
  121997861: small subunit ribosomal protein S13 [K02952]
  121997987: small subunit ribosomal protein S7e [K02993]
  121997995: large subunit ribosomal protein L9e [K02940]
  121998102: small subunit ribosomal protein S24e [K02974]
  121998112: large subunit ribosomal protein L21 [K02888]
  121998297: large subunit ribosomal protein L21e [K02889]
  121998329: small subunit ribosomal protein S24e [K02974]
  121998432: 30S ribosomal protein 3 [K19032]
  121998443: 60S ribosomal protein L7a-2-like [K02936]
  121998492: small subunit ribosomal protein S16 [K02959]
  121998542: large subunit ribosomal protein L15e [K02877]
  121998612: large subunit ribosomal protein L24e [K02896]
  121998775: large subunit ribosomal protein L37Ae [K02921]
  121998802: small subunit ribosomal protein S7e [K02993]
  121998813: large subunit 5.8S ribosomal RNA [K01986]
  121999020: large subunit 28S/25S ribosomal RNA [K01982]
  121999023: large subunit 5.8S ribosomal RNA [K01986]
  121999035: large subunit 5.8S ribosomal RNA [K01986]
  121999046: large subunit 5.8S ribosomal RNA [K01986]
  121999303: small subunit ribosomal protein S7e [K02993]
  121999350: large subunit ribosomal protein LP0 [K02941]
  121999509: large subunit ribosomal protein LP2 [K02943]
  121999586: large subunit ribosomal protein LP2 [K02943]
  121999676: large subunit ribosomal protein L9e [K02940]
  121999679: small subunit ribosomal protein S7e [K02993]
  121999700: large subunit ribosomal protein L11e [K02868]
  121999802: large subunit ribosomal protein L34e [K02915]
  122000030: large subunit ribosomal protein L29e [K02905]
  122000092: large subunit ribosomal protein L24 [K02895]
  122000141: large subunit ribosomal protein L9e [K02940]
  122000142: large subunit ribosomal protein L9e [K02940]
  122000626: large subunit ribosomal protein L19e [K02885]
  122000711: large subunit ribosomal protein L10e [K02866]
  122000942: small subunit ribosomal protein S7e [K02993]
  122001099: large subunit ribosomal protein L12e [K02870]
  122001109: large subunit ribosomal protein L21 [K02888]
  122001277: large subunit ribosomal protein L12e [K02870]
  122001464: large subunit ribosomal protein L39e [K02924]
  122001507: small subunit ribosomal protein S12e [K02951]
  122001598: large subunit ribosomal protein L6 [K02933]
  122001638: large subunit ribosomal protein L37e [K02922]
  122001702: large subunit ribosomal protein L35Ae [K02917]
  122001870: small subunit ribosomal protein S29e [K02980]
  122001986: large subunit ribosomal protein LP2 [K02943]
  122002057: large subunit ribosomal protein L24e [K02896]
  122002064: large subunit ribosomal protein L15e [K02877]
  122002069: small subunit ribosomal protein S18e [K02964]
  122002102: large subunit ribosomal protein L44e [K02929]
  122002249: small subunit ribosomal protein S2e [K02981]
  122002314: large subunit ribosomal protein L10e [K02866]
  122002452: large subunit ribosomal protein L34 [K02914]
  122002703: small subunit ribosomal protein S9 [K02996]
  122002819: small subunit ribosomal protein S30e [K02983]
  122002907: small subunit ribosomal protein SAe [K02998]
  122002911: small subunit ribosomal protein S24e [K02974]
  122002921: small subunit ribosomal protein SAe [K02998]
  122002924: small subunit ribosomal protein S3e [K02985]
  122002935: large subunit ribosomal protein L9e [K02940]
  122003023: ubiquitin-large subunit ribosomal protein L40e [K02927]
  122003057: 60S ribosomal protein L7a-2-like [K02936]
  122003058: large subunit ribosomal protein L34e [K02915]
  122003061: 60S ribosomal protein L7a-2 [K02936]
  122003080: large subunit ribosomal protein L10Ae [K02865]
  122003092: large subunit 5S ribosomal RNA [K01981]
  122003210: large subunit 5S ribosomal RNA [K01981]
  122003575: small subunit ribosomal protein S5e [K02989]
  122003653: large subunit ribosomal protein L12e [K02870]
  122003676: large subunit ribosomal protein L39e [K02924]
  122003708: large subunit ribosomal protein L44e [K02929]
  122003751: small subunit ribosomal protein S5e [K02989]
  122003788: large subunit ribosomal protein L44e [K02929]
  122004314: small subunit ribosomal protein S21e [K02971]
  122004357: large subunit ribosomal protein LP2 [K02943]
  122004547: small subunit ribosomal protein S27e [K02978]
  122004620: large subunit ribosomal protein L9e [K02940]
  122004873: small subunit ribosomal protein S14e [K02955]
  122004915: large subunit ribosomal protein L19e [K02885]
  122005003: large subunit ribosomal protein L10e [K02866]
  122005133: small subunit ribosomal protein S15e [K02958]
  122005224: small subunit ribosomal protein S7e [K02993]
  122005390: large subunit ribosomal protein L21 [K02888]
  122005801: small subunit ribosomal protein S12e [K02951]
  122005802: small subunit ribosomal protein S15e [K02958]
  122005896: large subunit ribosomal protein L6 [K02933]
  122005933: large subunit ribosomal protein L37e [K02922]
  122005995: large subunit ribosomal protein L35Ae [K02917]
  122006149: small subunit ribosomal protein S29e [K02980]
  122006312: large subunit ribosomal protein L24e [K02896]
  122006319: large subunit ribosomal protein L15e [K02877]
  122006324: small subunit ribosomal protein S18e [K02964]
  122006358: large subunit ribosomal protein L44e [K02929]
  122006441: large subunit ribosomal protein L23e [K02894]
  122006512: small subunit ribosomal protein S2e [K02981]
  122006572: large subunit ribosomal protein L10e [K02866]
  122006644: large subunit ribosomal protein L11e [K02868]
  122006946: small subunit ribosomal protein S9 [K02996]
  122007049: large subunit ribosomal protein L7e [K02937]
  122007183: small subunit ribosomal protein S3e [K02985]
  122007190: large subunit ribosomal protein L9e [K02940]
  122007273: ubiquitin-large subunit ribosomal protein L40e [K02927]
  122007286: large subunit ribosomal protein L13Ae [K02872]
  122007289: large subunit ribosomal protein L31 [K02909]
  122007314: 60S ribosomal protein L7a-2-like [K02936]
  122007315: large subunit ribosomal protein L34e [K02915]
  122007316: 60S ribosomal protein L7a-2-like [K02936]
  122007337: large subunit ribosomal protein L10Ae [K02865]
  122007784: large subunit ribosomal protein L12e [K02870]
  122007798: large subunit ribosomal protein L36e [K02920]
  122007915: large subunit ribosomal protein L14e [K02875]
  122007963: large subunit ribosomal protein L24 [K02895]
  122008020: small subunit ribosomal protein S13e [K02953]
  122008094: small ribosomal subunit protein mS75 [K27351]
  122008169: large subunit ribosomal protein L11e [K02868]
  122008206: small subunit ribosomal protein S8e [K02995]
  122008285: large subunit ribosomal protein L10e [K02866]
  122008386: large subunit ribosomal protein L36e [K02920]
  122008422: small subunit ribosomal protein S19e [K02966]
  122008604: small subunit ribosomal protein S10 [K02946]
  122008668: large subunit ribosomal protein L31e [K02910]
  122008764: ubiquitin-40S ribosomal protein S27a-like [K02977]
  122008773: large subunit ribosomal protein L19e [K02885]
  122008907: large subunit ribosomal protein L27e [K02901]
  122008931: small subunit ribosomal protein S3Ae [K02984]
  122009123: large subunit ribosomal protein L18Ae [K02882]
  122009207: small subunit ribosomal protein S5e [K02989]
  122009369: large subunit ribosomal protein L22e [K02891]
  122009391: large subunit ribosomal protein L24 [K02895]
  122009399: small subunit ribosomal protein S10e [K02947]
  122009517: small subunit ribosomal protein S15Ae [K02957]
  122009717: small subunit ribosomal protein S25e [K02975]
  122009733: ubiquitin-40S ribosomal protein S27a-like [K02977]
  122009765: small subunit ribosomal protein S7e [K02993]
  122009944: small subunit ribosomal protein S25e [K02975]
  122009982: large subunit ribosomal protein L18e [K02883]
  122009994: large subunit ribosomal protein L10Ae [K02865]
  122010035: large subunit ribosomal protein L30e [K02908]
  122010042: small subunit ribosomal protein S9e [K02997]
  122010100: small subunit ribosomal protein S17e [K02962]
  122010102: large subunit ribosomal protein L9e [K02940]
  122010155: large subunit ribosomal protein L3 [K02906]
  122010193: large subunit ribosomal protein L37e [K02922]
  122010239: small subunit ribosomal protein S23e [K02973]
  122010269: large subunit ribosomal protein LP2 [K02943]
  122010316: large subunit ribosomal protein L41 [K17422]
  122010373: large subunit ribosomal protein L45 [K17426]
  122010587: guanine nucleotide-binding protein subunit beta-like protein isoform X1 [K14753]
  122010833: large subunit ribosomal protein L9e [K02940]
  122010943: large subunit ribosomal protein L9e [K02940]
  122011376: large subunit ribosomal protein LP1 [K02942]
  122011432: large subunit ribosomal protein L39e [K02924]
  122011465: large subunit ribosomal protein L39e [K02924]
  122011481: large subunit ribosomal protein L27e [K02901]
  122011490: large subunit ribosomal protein L39e [K02924]
  122011542: large subunit ribosomal protein L34 [K02914]
  122011767: ubiquitin-40S ribosomal protein S27a-1 [K02977]
  122011848: large subunit ribosomal protein L28e [K02903]
  122011861: large subunit ribosomal protein L13 [K02871]
  122011880: large subunit ribosomal protein L34 [K02914]
  122012070: large subunit ribosomal protein L11 [K02867]
  122012073: large subunit ribosomal protein L21e [K02889]
  122012153: large subunit ribosomal protein L7/L12 [K02935]
  122012186: small subunit ribosomal protein S29e [K02980]
  122012207: large subunit ribosomal protein L4e [K02930]
  122012216: small subunit ribosomal protein S18e [K02964]
  122012235: large subunit ribosomal protein L14 [K02874]
  122012436: large subunit ribosomal protein L19e [K02885]
  122012466: large subunit ribosomal protein L14e [K02875]
  122012501: large subunit ribosomal protein L23e [K02894]
  122012542: ubiquitin-40S ribosomal protein S27a-like [K02977]
  122012544: small subunit ribosomal protein S12e [K02951]
  122012610: small subunit ribosomal protein S10e [K02947]
  122012624: large subunit ribosomal protein LP0 [K02941]
  122012726: small subunit ribosomal protein S3e [K02985]
  122012758: large subunit ribosomal protein L44e [K02929]
  122012828: large subunit ribosomal protein L38e [K02923]
  122012900: large subunit ribosomal protein L18Ae [K02882]
  122012905: large subunit 5S ribosomal RNA [K01981]
  122012906: large subunit 5S ribosomal RNA [K01981]
  122012907: large subunit 5S ribosomal RNA [K01981]
  122012908: large subunit 5S ribosomal RNA [K01981]
  122012910: large subunit 5S ribosomal RNA [K01981]
  122012911: large subunit 5S ribosomal RNA [K01981]
  122012912: large subunit 5S ribosomal RNA [K01981]
  122012913: large subunit 5S ribosomal RNA [K01981]
  122012914: large subunit 5S ribosomal RNA [K01981]
  122012915: large subunit 5S ribosomal RNA [K01981]
  122012916: large subunit 5S ribosomal RNA [K01981]
  122012917: large subunit 5S ribosomal RNA [K01981]
  122012918: large subunit 5S ribosomal RNA [K01981]
  122012919: large subunit 5S ribosomal RNA [K01981]
  122012921: large subunit 5S ribosomal RNA [K01981]
  122012922: large subunit 5S ribosomal RNA [K01981]
  122012923: large subunit 5S ribosomal RNA [K01981]
  122012924: large subunit 5S ribosomal RNA [K01981]
  122012925: large subunit 5S ribosomal RNA [K01981]
  122012926: large subunit 5S ribosomal RNA [K01981]
  122012927: large subunit 5S ribosomal RNA [K01981]
  122012928: large subunit 5S ribosomal RNA [K01981]
  122012929: large subunit 5S ribosomal RNA [K01981]
  122012930: large subunit 5S ribosomal RNA [K01981]
  122012931: large subunit 5S ribosomal RNA [K01981]
  122012932: large subunit 5S ribosomal RNA [K01981]
  122012933: large subunit 5S ribosomal RNA [K01981]
  122012934: large subunit 5S ribosomal RNA [K01981]
  122012935: large subunit 5S ribosomal RNA [K01981]
  122012938: large subunit 5S ribosomal RNA [K01981]
  122012939: large subunit 5S ribosomal RNA [K01981]
  122012940: large subunit 5S ribosomal RNA [K01981]
  122012948: large subunit 5S ribosomal RNA [K01981]
  122012960: large subunit 5S ribosomal RNA [K01981]
  122012972: large subunit 5S ribosomal RNA [K01981]
  122012984: large subunit 5S ribosomal RNA [K01981]
  122012996: large subunit 5S ribosomal RNA [K01981]
  122012998: large subunit 5S ribosomal RNA [K01981]
  122012999: large subunit 5.8S ribosomal RNA [K01986]
  122013003: large subunit 5S ribosomal RNA [K01981]
  122013009: large subunit 5S ribosomal RNA [K01981]
  122013016: large subunit 5S ribosomal RNA [K01981]
  122013027: large subunit 5S ribosomal RNA [K01981]
  122013039: large subunit 5S ribosomal RNA [K01981]
  122013051: large subunit 5S ribosomal RNA [K01981]
  122013063: large subunit 5S ribosomal RNA [K01981]
  122013075: large subunit 5S ribosomal RNA [K01981]
  122013086: large subunit 5S ribosomal RNA [K01981]
  122013098: large subunit 5S ribosomal RNA [K01981]
  122013111: large subunit 5S ribosomal RNA [K01981]
  122013123: large subunit 5S ribosomal RNA [K01981]
  122013129: large subunit 5S ribosomal RNA [K01981]
  122013135: large subunit 5S ribosomal RNA [K01981]
  122013147: large subunit 5S ribosomal RNA [K01981]
  122013159: large subunit 5S ribosomal RNA [K01981]
  122013171: large subunit 5S ribosomal RNA [K01981]
  122013182: large subunit 5S ribosomal RNA [K01981]
  122013194: large subunit 5S ribosomal RNA [K01981]
  122013206: large subunit 5S ribosomal RNA [K01981]
  122013216: large subunit 5S ribosomal RNA [K01981]
  122013219: large subunit 5S ribosomal RNA [K01981]
  122013220: large subunit 5S ribosomal RNA [K01981]
  122013221: large subunit 5S ribosomal RNA [K01981]
  122013222: large subunit 5S ribosomal RNA [K01981]
  122013223: large subunit 5S ribosomal RNA [K01981]
  122013224: large subunit 5S ribosomal RNA [K01981]
  122013225: large subunit 5S ribosomal RNA [K01981]
  122013226: large subunit 5S ribosomal RNA [K01981]
  122013227: large subunit 5S ribosomal RNA [K01981]
  122013228: large subunit 5S ribosomal RNA [K01981]
  122013229: large subunit 5S ribosomal RNA [K01981]
  122013230: large subunit 5S ribosomal RNA [K01981]
  122013231: large subunit 5S ribosomal RNA [K01981]
  122013232: large subunit 5S ribosomal RNA [K01981]
  122013233: large subunit 5S ribosomal RNA [K01981]
  122013235: large subunit 5S ribosomal RNA [K01981]
  122013236: large subunit 5S ribosomal RNA [K01981]
  122013237: large subunit 5S ribosomal RNA [K01981]
  122013238: large subunit 5S ribosomal RNA [K01981]
  122013363: large subunit ribosomal protein L30e [K02908]
  122013366: ubiquitin-40S ribosomal protein S27a-like [K02977]
  122013430: small subunit ribosomal protein S25e [K02975]
  122013630: large subunit ribosomal protein L7/L12 [K02935]
  122013764: small subunit ribosomal protein S15e [K02958]
  122013975: small subunit ribosomal protein S5e [K02989]
  122013985: large subunit ribosomal protein L9 [K02939]
  122014302: large subunit ribosomal protein L11 [K02867]
  122014308: small subunit ribosomal protein SAe [K02998]
  122014716: large subunit ribosomal protein L21e [K02889]
  122014831: 30S ribosomal protein S31/Thx [K19033]
  122014875: large subunit ribosomal protein L38e [K02923]
  122014885: small subunit ribosomal protein S19e [K02966]
  122015026: large subunit ribosomal protein L14e [K02875]
  122015030: large subunit ribosomal protein L14 [K02874]
  122015131: large subunit ribosomal protein L27Ae [K02900]
  122015155: small subunit ribosomal protein S10e [K02947]
  122015275: 30S ribosomal protein S31/Thx [K19033]
  122015287: large subunit ribosomal protein L4e [K02930]
  122015366: large subunit ribosomal protein L36e [K02920]
  122015392: large subunit ribosomal protein L12e [K02870]
  122015412: large subunit ribosomal protein L36e [K02920]
  122015418: large subunit ribosomal protein L19e [K02885]
  122015478: large subunit ribosomal protein L34 [K02914]
  122015635: small subunit ribosomal protein S13e [K02953]
  122015653: small subunit ribosomal protein S15Ae [K02957]
  122015784: large subunit ribosomal protein LP1 [K02942]
  122015807: large subunit ribosomal protein L31e [K02910]
  122015821: large subunit ribosomal protein LP0 [K02941]
  122015958: large subunit ribosomal protein L27e [K02901]
  122015977: small subunit ribosomal protein S7e [K02993]
  122016075: large subunit ribosomal protein L18e [K02883]
  122016134: large subunit ribosomal protein L39e [K02924]
  122016158: small subunit ribosomal protein S11 [K02948]
  122016176: large subunit ribosomal protein L39e [K02924]
  122016183: large subunit ribosomal protein L39e [K02924]
  122016199: large subunit ribosomal protein L7/L12 [K02935]
  122016363: small subunit ribosomal protein S3Ae [K02984]
  122016436: small subunit ribosomal protein S23e [K02973]
  122016438: large subunit ribosomal protein L19e [K02885]
  122016574: large subunit ribosomal protein L27e [K02901]
  122016576: large subunit ribosomal protein L24 [K02895]
  122016760: small subunit ribosomal protein S12e [K02951]
  122016804: large subunit ribosomal protein L13 [K02871]
  122016835: small subunit ribosomal protein S15e [K02958]
  122016836: large subunit ribosomal protein L45 [K17426]
  122016871: small subunit ribosomal protein S10 [K02946]
  122016939: large subunit ribosomal protein L18e [K02883]
  122016953: large subunit ribosomal protein LP2 [K02943]
  122016962: small subunit ribosomal protein S7 [K02992]
  122016996: small ribosomal subunit protein mS75 [K27351]
  122017056: small subunit ribosomal protein S3e [K02985]
  122017076: small subunit ribosomal protein S8e [K02995]
  122017128: large subunit ribosomal protein L18Ae [K02882]
  122017178: large subunit ribosomal protein L36e [K02920]
  122017220: large subunit ribosomal protein L11e [K02868]
  122017256: large subunit ribosomal protein L23e [K02894]
  122017339: large subunit ribosomal protein L28e [K02903]
  122017342: ubiquitin-40S ribosomal protein S27a-like [K02977]
  122017370: large subunit ribosomal protein L3 [K02906]
  122017425: small subunit ribosomal protein S5e [K02989]
  122017481: large subunit ribosomal protein L44e [K02929]
  122017561: small subunit ribosomal protein S14e [K02955]
  122017570: small subunit ribosomal protein S14e [K02955]
  122017642: large subunit ribosomal protein L10Ae [K02865]
  122017671: large subunit ribosomal protein L22e [K02891]
  122017676: small subunit ribosomal protein S9e [K02997]
  122017696: small subunit ribosomal protein S10e [K02947]
  122017774: large subunit ribosomal protein L9e [K02940]
  122017791: large subunit ribosomal protein L14e [K02875]
  122017802: small subunit ribosomal protein S7 [K02992]
  122017849: large subunit ribosomal protein L24 [K02895]
  122017861: large subunit ribosomal protein L18Ae [K02882]
  122017974: small subunit ribosomal protein S17e [K02962]
  122018011: large subunit 5S ribosomal RNA [K01981]
  122018012: large subunit 5S ribosomal RNA [K01981]
